acetyl-CoA biosynthesis III (from citrate)

Organism: Zea mays M162W
Source: MaizeGDB_E2P2_M162W E2P2 pathway table (computationally predicted pathway/genome database)

Reaction steps:
1. citrate + coenzyme A + ATP => oxaloacetate + acetyl-CoA + phosphate + ADP (EC 2.3.3.8; ATP-CITRATE-PRO-S--LYASE-RXN)
   enzyme: ATP citrate synthase, encoded by Zm00033ab118830, Zm00033ab118840, Zm00033ab136870, Zm00033ab144350, Zm00033ab174480, Zm00033ab299690, Zm00033ab360400, Zm00033ab362980

Genes (8): Zm00033ab118830, Zm00033ab118840, Zm00033ab136870, Zm00033ab144350, Zm00033ab174480, Zm00033ab299690, Zm00033ab360400, Zm00033ab362980

Identifier: PWY-5172
Pathway class: Acetyl-CoA Biosynthesis
Evidence in the reference record: computational

Summary (from the reference record of this pathway):
Acetyl-CoA is a central metabolite that plays important roles in many aspects of metabolism. In plants, like in animals, mitochondrial acetyl-CoA feeds into the TCA cycle for the generation of energy and reducing power. In the plastid, acetyl-CoA serves as a substrate for de novo fatty acid biosynthesis. In the plant cell cytosol, acetyl-CoA, its derivative malonyl-CoA to be precise, is a precursor for the synthesis of very long chain fatty acids and many secondary metabolites including flavonoids and terpenoids. The distinct pools of acetyl-CoA are generated via different biosynthetic routes in plants. The mitochondrial and plastid acetyl-CoA pools are derived from pyruvate by pyruvate dehydrogenase complex (see pathway pyruvate decarboxylation to acetyl CoA), whereas, the cytosolic pool is derived from citrate and ATP, catalyzed by ATP-citrate lyase. Besides plants, the pathway for acetyl-CoA biosynthesis from cirate, illustrated here, also occurs in vertebrates. In vertebrates, de novo fatty acid biosynthesis and cholesterol genesis are cytosolic processes. The acetyl-CoA synthesized from citrate in the cytosol feeds into these processes.
